Pathway: Nucleocytoplasmic transport - Haloprofundus sp. MHR1
KEGG pathway halm03013
Organism: Haloprofundus sp. MHR1 (Prokaryotes > Archaea > Methanobacteriota > Haloprofundus)
The steps and any description are KEGG's general ones. This genome's genes are matched to them by orthology.
Class: Genetic Information Processing > Translation

Genes:
  FCF25_02965: GTP-binding protein [K03231]
  tuf (FCF25_04335): translation elongation factor EF-1 subunit alpha [K03231]
  tuf (FCF25_09105): translation elongation factor EF-1 subunit alpha [K03231]
  FCF25_07160: hypothetical protein [K07562]
